Organism: Granulicella mallensis MP5ACTX8. Proteins placed by automatic annotation (unreviewed entries).

Member: glycine hydroxymethyltransferase (EC 2.1.2.1). Genes: glyA (AciX8_4431, G8NU69)
  (6R)-5,10-methylene-5,6,7,8-tetrahydrofolate + glycine + H2O = (6S)-5,6,7,8-tetrahydrofolate + L-serine [RHEA:15481]
Member: methylenetetrahydrofolate dehydrogenase (NADP(+)) (EC 1.5.1.5); methenyltetrahydrofolate cyclohydrolase (EC 3.5.4.9). Genes: folD (AciX8_4367, G8NTC8)
  (6R)-5,10-methylene-5,6,7,8-tetrahydrofolate + NADP(+) = (6R)-5,10-methenyltetrahydrofolate + NADPH [RHEA:22812]
  (6R)-5,10-methenyltetrahydrofolate + H2O = (6R)-10-formyltetrahydrofolate + H(+) [RHEA:23700]
Other members. Genes: AciX8_3395 (G8NVM1)

Pathway: tetrahydrofolate interconversion (one-carbon metabolism) in Granulicella mallensis MP5ACTX8.
